L-glutamate biosynthesis via GLT pathway in Gaeumannomyces tritici R3-111a-1

Class: Amino-acid biosynthesis. Proteins placed by automatic annotation (unreviewed entries).

Sub-pathway: L-glutamate from 2-oxoglutarate and L-glutamine (NAD(+) route)
Step 1 of 1: glutamate synthase (NADH) (EC 1.4.1.14). Genes: 20344641 (J3NSD7)
  2 L-glutamate + NAD(+) = L-glutamine + 2-oxoglutarate + NADH + H(+) [RHEA:13753]
